CTP biosynthesis via de novo pathway in Kinneretia aquatilis

Class: Pyrimidine metabolism. Proteins placed by automatic annotation (unreviewed entries).

Sub-pathway: UDP from UMP (UMPK route)
Step 1 of 1: UMP kinase (EC 2.7.4.22). Genes: pyrH (C1O66_08145, A0A2N8KVN6)
  UMP + ATP = UDP + ADP [RHEA:24400]

Sub-pathway: CTP from UDP
Step 2 of 2: CTP synthase (glutamine hydrolyzing) (EC 6.3.4.2). Genes: pyrG (C1O66_22825, A0A2N8KSS7)
  UTP + L-glutamine + ATP + H2O = CTP + L-glutamate + ADP + phosphate + 2 H(+) [RHEA:26426]
  L-glutamine + H2O = L-glutamate + NH4(+) [RHEA:15889]
  UTP + NH4(+) + ATP = CTP + ADP + phosphate + 2 H(+) [RHEA:16597]
